# Coenzyme metabolism > FMN/FAD biosynthesis > bifunctional GTP cyclohydrolase II (RibA) and DHBP synthase (RibB)

Organism: Allium sativum
Source: MapMan bin assignment (PLAZA 5.0)

Genes assigned to this bin (4):
- Asa7G05354
- Asa7G07365
- Asa8G02221
- Asa7G05368

Identifier: 7.10.3
Parent bin: Coenzyme metabolism > FMN/FAD biosynthesis
